Organism: Canis familiaris

Inferred computationally, by protein orthology, from the curated human pathway; names of forms and residue numbers follow that pathway's proteins.

Steps, following the curated links (steps without a link are placed after those that make their inputs):

1. Telomere shortening during replicative exhaustion
Reaction: Extended And Processed Telomere End and Associated DNA Binding and Packaging Protein Complex Folded Into Higher Order Structure -> Shortened telomere + Shelterin complex + POT1
Location: nucleoplasm
Where:
  Extended And Processed Telomere End and Associated DNA Binding and Packaging Protein Complex Folded Into Higher Order Structure = complex of Extended And Processed Telomere End Folded Into Higher Order Structure, 3 Shelterin complex, POT1, Nucleosome
  Extended And Processed Telomere End Folded Into Higher Order Structure = complex of ligated C-strand Okazaki fragment, Ghost homologue of G-strand Chromosome end with two additional single strand repeats and a subterminal loop - Telomeric
  Shelterin complex = complex of 2 TERF2IP, TERF1 homodimer, POT1, TINF2, ACD, TERF2 homodimer
  TERF1 homodimer = complex of 2 TERF1
  TERF2 homodimer = complex of 2 TERF2
  Nucleosome = complex of 2 Homologues of HIST3H3, 2 Histone H2A, 2 LOC119867697, 2 Histone H2B
  Homologues of HIST3H3 = any of H3C4(2-136), LOC119877881
  Histone H2A = any of A0A8I3Q3X7, A0A8I3NZV6, H2AC4, HIST1H2AD homologue H2AC16, H2AC6, HIST2H2AC homologue A0A8I3NGV0, H2AJ, H2AZ2, H2AX
  Histone H2B = any of Homologues of HIST3H2BB, Homologues of HIST1H2BA, LOC119877882, A0A8I3NWA6, HIST1H2BH homologue H2BC15, HIST1H2BO, HIST2H2BE homologue H2BC21, H2BC3
  Homologues of HIST3H2BB = any of HIST3H2BB homologue H2BC26, HIST3H2BB
  Homologues of HIST1H2BA = any of H2BC2
PMID: 2342578, 10669743, 2392154, 16166375
Follows, from another pathway: Incorporation Of Extended And Processed Telomere End Into Associated Protein Structure; Incorporation Of Extended And Processed Telomere End Into Higher Order T-Loop And Associated Protein Structure
Followed by: step 2

2. MRN complex binds shortened telomeres
Reaction: Shortened telomere + MRN -> Shortened telomere:MRN
Location: nucleoplasm
Where:
  MRN = complex of MRE11, RAD50, NBN
  Shortened telomere:MRN = complex of Shortened telomere, MRN
PMID: 17694070
Followed by: step 3

3. MRN complex bound to shortened telomeres recruits ATM
Reaction: ATM dimer:KAT5 + Shortened telomere:MRN -> Shortened telomere:MRN:ATM dimer:KAT5
Location: nucleoplasm
Where:
  ATM dimer:KAT5 = complex of KAT5, dimeric ATM kinase
  dimeric ATM kinase = complex of 2 ATM
  Shortened telomere:MRN:ATM dimer:KAT5 = complex of ATM dimer:KAT5, Shortened telomere:MRN
PMID: 10037601, 15790808, 17694070
Followed by: step 4

4. KAT5 acetylates ATM at shortened telomeres
Reaction: 2 Ac-CoA + Shortened telomere:MRN:ATM dimer:KAT5 -> Shortened telomere:MRN:Ac-K3016-ATM dimer:KAT5 + 2 CoA
Location: nucleoplasm
Catalysed by: Shortened telomere:MRN:ATM dimer:KAT5, acetyltransferase activity (active unit: KAT5) (EC 2.3.1)
Where:
  Ac-CoA = acetyl-CoA(4-)
  Shortened telomere:MRN:Ac-K3016-ATM dimer:KAT5 = complex of KAT5, Ac-K3016-ATM dimer, Shortened telomere:MRN
  Ac-K3016-ATM dimer = complex of 2 Ac-K3016-ATM
  Ac-K3016-ATM: with N6-acetyl-L-lysine at 3016
  CoA = coenzyme A(4-)
PMID: 19783983, 18438399, 12393752, 17923702, 16141325
Followed by: step 5

5. MRN bound to shortened telomeres activates ATM
Reaction: 2 ATP + Shortened telomere:MRN:Ac-K3016-ATM dimer:KAT5 -> Shortened telomere:MRN:KAT5:p-S1981,Ac-K3016-ATM + 2 ADP + phospho-ATM
Location: nucleoplasm
Catalysed by: Shortened telomere:MRN:Ac-K3016-ATM dimer:KAT5, protein serine/threonine kinase activity (active unit: Ac-K3016-ATM dimer) (EC 2.7.11.-)
Where:
  Shortened telomere:MRN:KAT5:p-S1981,Ac-K3016-ATM = complex of KAT5, Shortened telomere:MRN, phospho-ATM
  phospho-ATM: with O-phospho-L-serine at 1981, N6-acetyl-L-lysine at 3016
PMID: 15790808, 17694070
Followed by: step 10
Leads on, in another pathway, to: ATM phosphorylates TTC5

6. MRN complex binds DNA double strand breaks
Reaction: DNA double-strand break ends + MRN -> DNA DSBs:MRN
Location: nucleoplasm
Where:
  DNA DSBs:MRN = complex of DNA double-strand break ends, MRN
PMID: 15369670, 15790808, 15458641
Follows, from another pathway: Association of RAD50:MRE11A complex with NBN (NBS1) via MRE11A interaction
Followed by: step 7
Leads on, in another pathway, to: MRN complex binds RBBP8; HDR through MMEJ (alt-NHEJ)

7. MRN complex bound to DNA ends recruits ATM
Reaction: ATM dimer:KAT5 + DNA DSBs:MRN -> DNA DSBs:MRN:ATM dimer:KAT5
Location: nucleoplasm
Where:
  DNA DSBs:MRN:ATM dimer:KAT5 = complex of KAT5, DNA DSBs:MRN, dimeric ATM kinase
PMID: 15790808, 17694070, 16141325
Followed by: step 8

8. KAT5 acetylates ATM at DNA DSBs
Reaction: DNA DSBs:MRN:ATM dimer:KAT5 + 2 Ac-CoA -> DNA DSBs:MRN:Ac-K3016-ATM dimer:KAT5 + 2 CoA
Location: nucleoplasm
Catalysed by: DNA DSBs:MRN:ATM dimer:KAT5, acetyltransferase activity (active unit: KAT5) (EC 2.3.1)
Where:
  DNA DSBs:MRN:Ac-K3016-ATM dimer:KAT5 = complex of KAT5, DNA DSBs:MRN, Ac-K3016-ATM dimer
PMID: 19783983, 18438399, 17923702, 16141325
Followed by: step 9

9. MRN activates ATM
Reaction: DNA DSBs:MRN:Ac-K3016-ATM dimer:KAT5 + 2 ATP -> 2 ADP + phospho-ATM + DNA DSBs:MRN:p-S1981,Ac-K3016-ATM:KAT5
Location: nucleoplasm
Catalysed by: DNA DSBs:MRN:Ac-K3016-ATM dimer:KAT5, protein serine/threonine kinase activity (active unit: Ac-K3016-ATM dimer) (EC 2.7.11.-)
Where:
  DNA DSBs:MRN:p-S1981,Ac-K3016-ATM:KAT5 = complex of KAT5, DNA DSBs:MRN, phospho-ATM
PMID: 15064416, 12556884, 25240135, 15790808, 15510216, 17923702, 11454856, 16858402, 14532133
Followed by: step 10
Leads on, in another pathway, to: ATM phosphorylates ZNF420; ATM phosphorylates TTC5; Recruitment and ATM-mediated phosphorylation of repair and signaling proteins at DNA double strand breaks; Activated ATM phosphorylates ABL1; Phosphorylation of COP1 at Ser-387 by ATM; ATM phosphorylates PIDD1; ATM phosphorylates MDM2; ATM phosphorylates DYRK2; ATM phosphorylates NBN

10. ATM phosphorylates TP53 at S15
Reaction: TP53 Tetramer + 4 ATP -> p-S15-TP53 Tetramer + 4 ADP
Location: nucleoplasm
Catalysed by: phospho-ATM, protein serine/threonine kinase activity (EC 2.7.11.-)
Where:
  TP53 Tetramer = complex of 4 TP53
  p-S15-TP53 Tetramer = complex of 4 p-S15-TP53
  p-S15-TP53: with O-phospho-L-serine at 15
PMID: 9733515, 9733514, 9843217
Follows, from another pathway: TP53 forms homotetramers
Leads on, in another pathway, to: CHEK2 phosphorylates TP53; CHEK1 phosphorylates TP53; PLK3 phosphorylates TP53

11. EP400 binds CDKN1A promoter
Reaction: EP400 + p-S15-TP53 Tetramer:CDKN1A Gene -> EP400:p-S15-TP53 Tetramer:CDKN1A Gene
Location: nucleoplasm
Where:
  p-S15-TP53 Tetramer:CDKN1A Gene = complex of p-S15-TP53 Tetramer, Ghost homologue of CDKN1A gene
  EP400:p-S15-TP53 Tetramer:CDKN1A Gene = complex of EP400, p-S15-TP53 Tetramer:CDKN1A Gene
PMID: 15655109

12. Inactivation of Cyclin E:Cdk2 complexes by p27/p21
Reaction: p21,p27 + CCNE:CDK2 -> Cyclin E:CDK2:CDKN1A,CDKN1B
Location: nucleoplasm
Catalysed by: p21,p27, cyclin-dependent protein serine/threonine kinase inhibitor activity
Where:
  p21,p27 = any of CDKN1A, CDKN1B
  CCNE:CDK2 = complex of Cyclin E, CDK2
  Cyclin E = any of CCNE2, CCNE1
  Cyclin E:CDK2:CDKN1A,CDKN1B = complex of p21,p27, CCNE:CDK2
PMID: 10323868, 16262255, 8242751, 16600864
Follows, from another pathway: Translocation of Cyclin E:Cdk2 complex to the nucleus; Translocation of p21 to the nucleus; Translocation of p27 to the nucleoplasm; Dephosphorylation of Cyclin E:Cdk2 complexes by Cdc25A
Leads on, in another pathway, to: Cyclin E/A:Cdk2-mediated phosphorylation of p27/p21

13. Inactivation of Cyclin A:Cdk2 complexes by p27/p21
Reaction: CCNA:CDK2 + p21,p27 -> Cyclin A:Cdk2:p21/p27 complex
Location: nucleoplasm
Catalysed by: p21,p27, cyclin-dependent protein serine/threonine kinase inhibitor activity
Where:
  CCNA:CDK2 = complex of CCNA, CDK2
  CCNA = any of CCNA1, CCNA2
  Cyclin A:Cdk2:p21/p27 complex = complex of p21,p27, CCNA:CDK2
PMID: 10323868, 7624798, 8242751
Follows, from another pathway: Translocation of p21 to the nucleus; Translocation of p27 to the nucleoplasm; Translocation of Cyclin A:Cdk2 complexes to the nucleus
Leads on, in another pathway, to: Cyclin E/A:Cdk2-mediated phosphorylation of p27/p21; Cyclin A:Cdk2 mediated phosphorylation of p27/p21; CDKN1A (p21) prevents association of Cyclin A:Cdk2 with Cdh1

Genes (sub-pathways included) (53): A0A8I3NGV0, A0A8I3NWA6, A0A8I3NZV6, A0A8I3Q3X7, ACD, ASF1A, ATM, CABIN1, CCNA1, CCNA2, CCNE1, CCNE2, CDK2, CDKN1A, CDKN1B, EP400, H1-0, H1-3, H1-4, H1-5, H2AC16, H2AC4, H2AC6, H2AJ, H2AX, H2AZ2, H2BC10, H2BC15, H2BC2, H2BC21, H2BC26, H2BC27, H2BC3, H3C4, HIRA, HMGA1, HMGA2, KAT5, LMNB1, LOC119867697, LOC119877881, LOC119877882, MRE11, NBN, POT1, RAD50, RB1, TERF1, TERF2, TERF2IP, TINF2, TP53, UBN1

These steps make up the pathway: DNA Damage/Telomere Stress Induced Senescence
Reactome R-CFA-2559586

Parent pathway: Cellular Senescence
Contains the pathways:
- Formation of Senescence-Associated Heterochromatin Foci (SAHF)

PMID: 15574587, 10037601, 15790808, 8242752, 17694070, 2392154, 9733514, 19528227, 8242751, 9733515, 9357549, 2342578, 10669743, 16166375, 9843217